Citric Acid Cycle in Intrasporangium oryzae NRRL B 24470
Subsystem of EMBL GEMs Intrasporangium oryzae NRRL B 24470, a genome-scale metabolic model of Intrasporangium oryzae NRRL B 24470. It holds 9 reactions and 14 genes.
The model file names no subsystems; reactions are grouped by the subsystem or pathway that their identifiers have in BiGG, VMH, KEGG or MetaCyc, so a group may be only a fragment of its pathway.

1. Oxoglutarate dehydrogenase (dihydrolipoamide S-succinyltransferase), EC 2.3.1.61
   Coenzyme A + S Succinyldihydrolipoamide -> Succinyl-CoA + Dihydrolipoamide  (cytosol)
   Genes: WP_034809430.1 or WP_034810245.1

2. Succinyl-CoA synthetase (ADP-forming), EC 6.2.1.5
   ATP + Coenzyme A + Succinate <-> ADP + Phosphate + Succinyl-CoA  (cytosol)
   Genes: WP_034802089.1 and WP_034802090.1

3. Fumarate reductase, EC 1.3.99.1
   2-Demethylmenaquinol 8 + Fumarate -> 2-Demethylmenaquinone 8 + Succinate  (cytosol)

4. Fumarase, EC 4.2.1.2
   Fumarate + H2O <-> L-Malate  (cytosol)
   Genes: WP_034801631.1 or WP_084328380.1

5. Malate dehydrogenase, EC 1.1.1.37
   L-Malate + Nicotinamide adenine dinucleotide <-> H+ + Nicotinamide adenine dinucleotide - reduced + Oxaloacetate  (cytosol)
   Genes: WP_034802029.1 or WP_034806347.1

6. Citrate synthase, EC 2.3.3.3
   Acetyl-CoA + H2O + Oxaloacetate -> Citrate + Coenzyme A + H+  (cytosol)
   Genes: WP_034807151.1 or WP_034807739.1 or WP_084328212.1 or WP_084328247.1

7. Aconitase, EC 4.2.1.3
   Citrate <-> Isocitrate  (cytosol)
   Genes: WP_034804486.1

8. Isocitrate dehydrogenase (NADP), EC 1.1.1.42
   Isocitrate + Nicotinamide adenine dinucleotide phosphate <-> 2-Oxoglutarate + CO2 + Nicotinamide adenine dinucleotide phosphate - reduced  (cytosol)
   Genes: WP_034800370.1

9. Citrate lyase, EC 4.1.3.6
   Citrate -> Acetate + Oxaloacetate  (cytosol)

Genes: WP_034804486.1, WP_034809430.1, WP_034810245.1, WP_034807151.1, WP_034807739.1, WP_084328212.1, WP_084328247.1, WP_034801631.1, WP_084328380.1, WP_034800370.1, WP_034802029.1, WP_034806347.1, WP_034802089.1, WP_034802090.1